One subsystem of 480036.3 (emmamglass/ProbioticsAndWomensHealth), a genome-scale metabolic model of Nocardia blacklockiae: 3 reactions and 6 genes.
The model file names no subsystems; reactions are grouped by the subsystem or pathway that their identifiers have in BiGG, VMH, KEGG or MetaCyc, so a group may be only a fragment of its pathway.
The model names genes by KEGG entries, such as rrs:RoseRS_2559. These are probably homologs, not this organism's own genes.

1. ALAR, EC 5.1.1.1
   L-Alanine <-> D-Alanine  (cytosol)
   Genes: rrs:RoseRS_2559 or ntp:CRH09_05895 or cbq:AL705_02610

2. D-Alanine:poly(ribitol phosphate) ligase (AMP-forming), EC 6.1.1.13
   (Ribitol phosphate)n + ATP + D-Alanine <-> O-D-Alanyl-poly(ribitol phosphate) + PPi + AMP + H+  (cytosol)
   Genes: eih:ECOK1_2182 or sauo:BV401_32975

3. ALAALAr, EC 6.3.2.4
   ATP + 2 D-Alanine -> ADP + Phosphate + H+ + Ala-Ala  (cytosol)
   Genes: ntp:CRH09_28300

Subsystem: D-Alanine metabolism